Pathway: Caffeine metabolism - Hyperoodon ampullatus (northern bottlenose whale)
KEGG pathway hamp00232
Organism: Hyperoodon ampullatus (northern bottlenose whale)
Derived from the reference map by orthology, which does not show that the pathway is active here.
Only part of this genome's gene assignments is listed here.
Class: Metabolism > Biosynthesis of other secondary metabolites

[Reactions]
* Caffeine => 1,7-Dimethylxanthine. Caffeine + NADPH + Oxygen + H+ <=> 1,7-Dimethylxanthine + NADP+ + Formaldehyde + H2O (R07939, EC 1.14.14.1). Catalysed by cytochrome P450 family 1 subfamily A2: LOC307049360 (307049360).
* 1-Methylxanthine => 1-Methyluric acid. 1-Methylxanthine + H2O + Oxygen <=> 1-Methyluric acid + Hydrogen peroxide (R07942, EC 1.17.3.2). Catalysed by xanthine dehydrogenase/oxidase: XDH (307064811).
* 1,7-Dimethylxanthine <=> 5-Acetylamino-6-formylamino-3-methyluracil (R07940, EC 2.3.1.5). Catalysed by arylamine N-acetyltransferase: LOC307068638 (307068638), LOC307068706 (307068706).
* 1,7-Dimethylxanthine <=> 1-Methylxanthine (R07943, EC 1.14.14.1). Catalysed by cytochrome P450 family 1 subfamily A2: LOC307049360.
* 1,7-Dimethylxanthine <=> 1,7-Dimethyluric acid (R07945, EC 1.14.14.1). Catalysed by cytochrome P450 family 1 subfamily A2: LOC307049360.
* 1,7-Dimethylxanthine => 1,7-Dimethyluric acid. 1,7-Dimethylxanthine + Oxygen + H2O <=> 1,7-Dimethyluric acid + Hydrogen peroxide (R07977, EC 1.17.3.2). Catalysed by xanthine dehydrogenase/oxidase: XDH.
* Theobromine => 3,7-Dimethyluric acid. Theobromine + H2O + Oxygen <=> 3,7-Dimethyluric acid + Hydrogen peroxide (R07978, EC 1.17.3.2). Catalysed by xanthine dehydrogenase/oxidase: XDH.
* 7-Methylxanthine => 7-Methyluric acid. 7-Methylxanthine + Oxygen + H2O <=> 7-Methyluric acid + Hydrogen peroxide (R07979, EC 1.17.3.2). Catalysed by xanthine dehydrogenase/oxidase: XDH.
